Organism: Andreprevotia lacus DSM 23236. Proteins placed by automatic annotation (unreviewed entries).

Sub-pathway: L-glutamate from L-proline
Step 2 of 2: L-glutamate gamma-semialdehyde dehydrogenase (EC 1.2.1.88); proline dehydrogenase (EC 1.5.5.2). Genes: SAMN02745857_00158 (A0A1W1WXE9)
  L-glutamate 5-semialdehyde + NAD(+) + H2O = L-glutamate + NADH + 2 H(+) [RHEA:30235]
  L-proline + a quinone = (S)-1-pyrroline-5-carboxylate + a quinol + H(+) [RHEA:23784]

Pathway: L-proline degradation into L-glutamate (amino-acid degradation) in Andreprevotia lacus DSM 23236.
